# Valine, leucine and isoleucine degradation - Kitasatospora purpeofusca
KEGG pathway kpur00280
Organism: Kitasatospora purpeofusca (Prokaryotes > Bacteria > Actinomycetota > Kitasatospora)
The steps and any description are KEGG's general ones. This genome's genes are matched to them by orthology.
Only part of this genome's gene assignments is listed here.
Class: Metabolism > Amino acid metabolism

Leucine degradation, leucine => acetoacetate + acetyl-CoA (module M00036, partly present):
1) L-Leucine <=> 4-Methyl-2-oxopentanoate. L-Leucine + 2-Oxoglutarate <=> 4-Methyl-2-oxopentanoate + L-Glutamate (R01090, EC 2.6.1.42). Catalysed by branched-chain amino acid aminotransferase: ACFCLZ_14500, ACFCLZ_24605.
2) 4-Methyl-2-oxopentanoate + Enzyme N6-(lipoyl)lysine => [Dihydrolipoyllysine-residue (2-methylpropanoyl)transferase] S-(3-methylbutanoyl)dihydrolipoyllysine. 4-Methyl-2-oxopentanoate + Thiamin diphosphate <=> 3-Methyl-1-hydroxybutyl-ThPP + CO2 (R07601, EC 1.2.4.4). Catalysed by 2-oxoisovalerate dehydrogenase E1 component subunit alpha: pdhA (ACFCLZ_19120), pdhA (ACFCLZ_19625); 2-oxoisovalerate dehydrogenase E1 component subunit beta: ACFCLZ_19115. Then: 3-Methyl-1-hydroxybutyl-ThPP + Enzyme N6-(lipoyl)lysine <=> [Dihydrolipoyllysine-residue (2-methylpropanoyl)transferase] S-(3-methylbutanoyl)dihydrolipoyllysine + Thiamin diphosphate (R07602, EC 1.2.4.4). Catalysed by 2-oxoisovalerate dehydrogenase E1 component subunit alpha: pdhA; 2-oxoisovalerate dehydrogenase E1 component subunit beta: ACFCLZ_19115.
3) [Dihydrolipoyllysine-residue (2-methylpropanoyl)transferase] S-(3-methylbutanoyl)dihydrolipoyllysine => 3-Methylbutanoyl-CoA + Enzyme N6-(dihydrolipoyl)lysine. 3-Methylbutanoyl-CoA + Enzyme N6-(dihydrolipoyl)lysine <=> CoA + [Dihydrolipoyllysine-residue (2-methylpropanoyl)transferase] S-(3-methylbutanoyl)dihydrolipoyllysine (R04097, EC 2.3.1.168). Catalysed by 2-oxoisovalerate dehydrogenase E2 component (dihydrolipoyl transacylase): ACFCLZ_19110.
4) Enzyme N6-(dihydrolipoyl)lysine => Enzyme N6-(lipoyl)lysine. Enzyme N6-(dihydrolipoyl)lysine + NAD+ <=> Enzyme N6-(lipoyl)lysine + NADH + H+ (R07618, EC 1.8.1.4). Catalysed by dihydrolipoyl dehydrogenase: lpdA (ACFCLZ_02920), lpdA (ACFCLZ_11680).
5) From the product of step 3: 3-Methylbutanoyl-CoA => 3-Methylcrotonyl-CoA. 3-Methylbutanoyl-CoA + FAD <=> 3-Methylcrotonyl-CoA + FADH2 (R04095, EC 1.3.8.7). Catalysed by acyl-CoA dehydrogenase: ACFCLZ_30245.
6) 3-Methylcrotonyl-CoA => 3-Methylglutaconyl-CoA. Reaction R04138.
7) 3-Methylglutaconyl-CoA <=> (S)-3-Hydroxy-3-methylglutaryl-CoA. Reaction R02085.
8) (S)-3-Hydroxy-3-methylglutaryl-CoA => Acetoacetate. Reaction R01360.

Further reactions:
- 3-Methyl-2-oxobutanoic acid + Thiamin diphosphate => 2-Methyl-1-hydroxypropyl-ThPP. 3-Methyl-2-oxobutanoic acid + Thiamin diphosphate <=> 2-Methyl-1-hydroxypropyl-ThPP + CO2 (R07599, EC 1.2.4.4). Catalysed by 2-oxoisovalerate dehydrogenase E1 component subunit alpha: pdhA; 2-oxoisovalerate dehydrogenase E1 component subunit beta: ACFCLZ_19115.
- 2-Methyl-1-hydroxypropyl-ThPP + Enzyme N6-(lipoyl)lysine <=> [Dihydrolipoyllysine-residue (2-methylpropanoyl)transferase] S-(2-methylpropanoyl)dihydrolipoyllysine + Thiamin diphosphate (R07600, EC 1.2.4.4). Catalysed by 2-oxoisovalerate dehydrogenase E1 component subunit alpha: pdhA; 2-oxoisovalerate dehydrogenase E1 component subunit beta: ACFCLZ_19115.
- (S)-3-Methyl-2-oxopentanoic acid + Thiamin diphosphate => 2-Methyl-1-hydroxybutyl-ThPP. (S)-3-Methyl-2-oxopentanoic acid + Thiamin diphosphate <=> 2-Methyl-1-hydroxybutyl-ThPP + CO2 (R07603, EC 1.2.4.4). Catalysed by 2-oxoisovalerate dehydrogenase E1 component subunit alpha: pdhA; 2-oxoisovalerate dehydrogenase E1 component subunit beta: ACFCLZ_19115.
- Enzyme N6-(lipoyl)lysine + 2-Methyl-1-hydroxybutyl-ThPP => [Dihydrolipoyllysine-residue (2-methylpropanoyl)transferase] S-(2-methylbutanoyl)dihydrolipoyllysine + Thiamin diphosphate. 2-Methyl-1-hydroxybutyl-ThPP + Enzyme N6-(lipoyl)lysine <=> [Dihydrolipoyllysine-residue (2-methylpropanoyl)transferase] S-(2-methylbutanoyl)dihydrolipoyllysine + Thiamin diphosphate (R07604, EC 1.2.4.4). Catalysed by 2-oxoisovalerate dehydrogenase E1 component subunit alpha: pdhA; 2-oxoisovalerate dehydrogenase E1 component subunit beta: ACFCLZ_19115.
- [Dihydrolipoyllysine-residue (2-methylpropanoyl)transferase] S-(2-methylbutanoyl)dihydrolipoyllysine => (S)-2-Methylbutanoyl-CoA + Enzyme N6-(dihydrolipoyl)lysine. (S)-2-Methylbutanoyl-CoA + Enzyme N6-(dihydrolipoyl)lysine <=> CoA + [Dihydrolipoyllysine-residue (2-methylpropanoyl)transferase] S-(2-methylbutanoyl)dihydrolipoyllysine (R03174, EC 2.3.1.168). Catalysed by 2-oxoisovalerate dehydrogenase E2 component (dihydrolipoyl transacylase): ACFCLZ_19110.
- (S)-2-Methylbutanoyl-CoA => 2-Methylbut-2-enoyl-CoA. (S)-2-Methylbutanoyl-CoA + Acceptor <=> 2-Methylbut-2-enoyl-CoA + Reduced acceptor (R03172, EC 1.3.8.7). Catalysed by acyl-CoA dehydrogenase: ACFCLZ_30245.
- Acetyl-CoA <=> Acetoacetyl-CoA. 2 Acetyl-CoA <=> CoA + Acetoacetyl-CoA (R00238, EC 2.3.1.9). Catalysed by acetyl-CoA C-acetyltransferase: ACFCLZ_09890.
- Acetyl-CoA + Acetoacetyl-CoA => (S)-3-Hydroxy-3-methylglutaryl-CoA. (S)-3-Hydroxy-3-methylglutaryl-CoA + CoA <=> Acetyl-CoA + H2O + Acetoacetyl-CoA (R01978, EC 2.3.3.10). Catalysed by hydroxymethylglutaryl-CoA synthase: ACFCLZ_20480.
- [Dihydrolipoyllysine-residue (2-methylpropanoyl)transferase] S-(2-methylpropanoyl)dihydrolipoyllysine => 2-Methylpropanoyl-CoA + Enzyme N6-(dihydrolipoyl)lysine. 2-Methylpropanoyl-CoA + Enzyme N6-(dihydrolipoyl)lysine <=> CoA + [Dihydrolipoyllysine-residue (2-methylpropanoyl)transferase] S-(2-methylpropanoyl)dihydrolipoyllysine (R02662, EC 2.3.1.168). Catalysed by 2-oxoisovalerate dehydrogenase E2 component (dihydrolipoyl transacylase): ACFCLZ_19110.
- 2-Methylpropanoyl-CoA => 2-Methylprop-2-enoyl-CoA. 2-Methylpropanoyl-CoA + Acceptor <=> 2-Methylprop-2-enoyl-CoA + Reduced acceptor (R02661, EC 1.3.8.7). Catalysed by acyl-CoA dehydrogenase: ACFCLZ_30245.
- (S)-Methylmalonate semialdehyde => Methylmalonate. (S)-Methylmalonate semialdehyde + NAD+ + H2O <=> Methylmalonate + NADH + H+ (R03869, EC 1.2.1.3). Catalysed by aldehyde dehydrogenase (NAD+): ACFCLZ_10960, ACFCLZ_23565, ACFCLZ_31615.
- Acetoacetate <=> Acetoacetyl-CoA. Succinyl-CoA + Acetoacetate <=> Succinate + Acetoacetyl-CoA (R00410, EC 2.8.3.5). Catalysed by 3-oxoacid CoA-transferase subunit A: ACFCLZ_24925.
- L-Valine <=> 3-Methyl-2-oxobutanoic acid. L-Valine + 2-Oxoglutarate <=> 3-Methyl-2-oxobutanoic acid + L-Glutamate (R01214, EC 2.6.1.42). Catalysed by branched-chain amino acid aminotransferase: ACFCLZ_14500, ACFCLZ_24605.
- L-Isoleucine <=> (S)-3-Methyl-2-oxopentanoic acid. L-Isoleucine + 2-Oxoglutarate <=> (S)-3-Methyl-2-oxopentanoic acid + L-Glutamate (R02199, EC 2.6.1.42). Catalysed by branched-chain amino acid aminotransferase: ACFCLZ_14500, ACFCLZ_24605.
- L-3-Aminoisobutanoate <=> (S)-Methylmalonate semialdehyde. L-3-Aminoisobutanoate + 2-Oxoglutarate <=> (S)-Methylmalonate semialdehyde + L-Glutamate (R04188, EC 2.6.1.22). Catalysed by 4-aminobutyrate aminotransferase / (S)-3-amino-2-methylpropionate transaminase / 5-aminovalerate transaminase: gabT (ACFCLZ_13900).
